A KEGG organism pathway
Organism: Leishmania orientalis (Eukaryotes > Protists > Euglenozoa > Kinetoplasts)
Projected from a reference pathway through KEGG orthologs, so not all of it need apply to this organism.

## Reaction sequence 1
1) Glycine + Lipoylprotein <=> [Protein]-S8-aminomethyldihydrolipoyllysine + CO2 (R03425, EC 1.4.4.2). Catalysed by glycine cleavage system P protein (glycine dehydrogenase): LSCM4_04987 (92360896).
2) [Protein]-S8-aminomethyldihydrolipoyllysine + Tetrahydrofolate <=> Dihydrolipoylprotein + 5,10-Methylenetetrahydrofolate + Ammonia (R04125, EC 2.1.2.10). Catalysed by glycine cleavage system T protein (aminomethyltransferase): LSCM4_00411 (92356427).
3) Dihydrolipoylprotein => Lipoylprotein. Dihydrolipoylprotein + NAD+ <=> Lipoylprotein + NADH + H+ (R03815, EC 1.8.1.4). Catalysed by dihydrolipoyl dehydrogenase: LSCM4_03026 (92358979), LSCM4_03372 (92359314), LSCM4_03629 (92359560).
4) From the substrate of step 2: Glycine + Tetrahydrofolate => Ammonia + 5,10-Methylenetetrahydrofolate. Glycine + Tetrahydrofolate + NAD+ <=> 5,10-Methylenetetrahydrofolate + Ammonia + CO2 + NADH + H+ (R01221, EC 1.4.1.27). Catalysed by glycine cleavage system P protein (glycine dehydrogenase): LSCM4_04987; dihydrolipoyl dehydrogenase: LSCM4_03026, LSCM4_03372, LSCM4_03629; glycine cleavage system T protein (aminomethyltransferase): LSCM4_00411; glycine cleavage system H protein: LSCM4_01675 (92357657).

## Reaction sequence 2 (genes listed for only part of it)
1) L-Aspartate => 4-Phospho-L-aspartate. Reaction R00480. No gene is listed for this step.
2) 4-Phospho-L-aspartate => L-Aspartate 4-semialdehyde. Reaction R02291. No gene is listed for this step.
3) L-Aspartate 4-semialdehyde <=> L-Homoserine. L-Homoserine + NAD+ <=> L-Aspartate 4-semialdehyde + NADH + H+ (R01773, EC 1.1.1.3). Catalysed by homoserine dehydrogenase: LSCM4_06282 (92362140). Alternatively: L-Homoserine + NADP+ <=> L-Aspartate 4-semialdehyde + NADPH + H+ (R01775, EC 1.1.1.3). Catalysed by homoserine dehydrogenase: LSCM4_06282.
4) L-Homoserine => O-Phospho-L-homoserine. ATP + L-Homoserine <=> ADP + O-Phospho-L-homoserine (R01771, EC 2.7.1.39). Catalysed by homoserine kinase: LSCM4_02235 (92358203).
5) O-Phospho-L-homoserine => L-Threonine. O-Phospho-L-homoserine + H2O <=> L-Threonine + Orthophosphate (R01466, EC 4.2.3.1). Catalysed by threonine synthase: LSCM4_04862 (92360774).

## Further reactions
  Glycine <=> L-Serine. 5,10-Methylenetetrahydrofolate + Glycine + H2O <=> Tetrahydrofolate + L-Serine (R00945, EC 2.1.2.1). Catalysed by glycine hydroxymethyltransferase: LSCM4_03999 (92359925), LSCM4_04964 (92360873).
  L-Serine => Pyruvate. L-Serine <=> Pyruvate + Ammonia (R00220, EC 4.3.1.19). Catalysed by threonine dehydratase: LSCM4_07432 (92363256).
  3-Phospho-D-glycerate <=> 3-Phosphonooxypyruvate. 3-Phospho-D-glycerate + NAD+ <=> 3-Phosphonooxypyruvate + NADH + H+ (R01513, EC 1.1.1.95). Catalysed by D-3-phosphoglycerate dehydrogenase / 2-oxoglutarate reductase: LSCM4_08201 (92364005).
  L-Serine + L-Homocysteine => L-Cystathionine. L-Serine + L-Homocysteine <=> L-Cystathionine + H2O (R01290, EC 4.2.1.22). Catalysed by cystathionine beta-synthase: LSCM4_06868 (92362713).
  L-Threonine <=> Glycine. L-Threonine <=> Glycine + Acetaldehyde (R00751, EC 4.1.2.48). Catalysed by threonine aldolase: LSCM4_08347 (92364150).
  Glycine <=> L-Allothreonine. L-Allothreonine <=> Glycine + Acetaldehyde (R06171, EC 4.1.2.48). Catalysed by threonine aldolase: LSCM4_08347.
  L-Threonine => 2-Oxobutanoate. L-Threonine <=> 2-Oxobutanoate + Ammonia (R00996, EC 4.3.1.19). Catalysed by threonine dehydratase: LSCM4_07432.
  L-Serine <=> D-Serine (R00589, EC 5.1.1.18). Catalysed by serine racemase: LSCM4_07779 (92363591).
  L-Serine => L-Cysteine. L-Serine + Hydrogen sulfide <=> L-Cysteine + H2O (R00891, EC 4.2.1.22). Catalysed by cystathionine beta-synthase: LSCM4_06868.
  2-Phospho-D-glycerate <=> 3-Phospho-D-glycerate (R01518, EC 5.4.2.12). Catalysed by 2,3-bisphosphoglycerate-independent phosphoglycerate mutase: LSCM4_00711 (92356720).

Name of this pathway: Glycine, serine and threonine metabolism - Leishmania orientalis
KEGG pathway loi00260
Class: Metabolism > Amino acid metabolism

## Modules complete in this genome
  Glycine cleavage system (M00621)
